Organism: Thiosulfativibrio zosterae AkT22, genome GCF_011398155.1 (Gammaproteobacteria); 9 of 12 orthologous groups of one pathway present.

- AtpA, FoF1-type ATP synthase, alpha subunit (COG0056; EC 7.1.2.2): THMIRH_RS00725 (WP_173289792.1, 513 aa)
  ATP + H2O + 4 H(+)(in) = ADP + phosphate + 5 H(+)(out)
- AtpD, FoF1-type ATP synthase, beta subunit (COG0055; EC 7.1.2.2): THMIRH_RS00735 (WP_173292334.1, 460 aa)
  ATP + H2O + 4 H(+)(in) = ADP + phosphate + 5 H(+)(out)
- AtpG, FoF1-type ATP synthase, gamma subunit (COG0224; EC 7.1.2.2): THMIRH_RS00730 (WP_173289794.1, 286 aa)
  ATP + H2O + 4 H(+)(in) = ADP + phosphate + 5 H(+)(out)
- AtpH, FoF1-type ATP synthase, delta subunit (COG0712; EC 7.1.2.2): THMIRH_RS00720 (WP_173289790.1, 178 aa)
  ATP + H2O + 4 H(+)(in) = ADP + phosphate + 5 H(+)(out)
- AtpC, FoF1-type ATP synthase, epsilon subunit (COG0355; EC 7.1.2.2): THMIRH_RS00740 (WP_173289796.1, 144 aa)
  ATP + H2O + 4 H(+)(in) = ADP + phosphate + 5 H(+)(out)
- AtpB, FoF1-type ATP synthase, membrane subunit a (COG0356; EC 7.1.2.2): THMIRH_RS00705 (WP_173289786.1, 284 aa)
  ATP + H2O + 4 H(+)(in) = ADP + phosphate + 5 H(+)(out)
- AtpF, FoF1-type ATP synthase, membrane subunit b or b' (COG0711; EC 7.1.2.2): THMIRH_RS00715 (WP_173289788.1, 156 aa)
  ATP + H2O + 4 H(+)(in) = ADP + phosphate + 5 H(+)(out)
- AtpE, FoF1-type ATP synthase, membrane subunit c/Archaeal/vacuolar-type H+-ATPase, subunit K (COG0636; EC 7.1.2.2): THMIRH_RS00710 (WP_024852123.1, 94 aa)
  ATP + H2O + 4 H(+)(in) = ADP + phosphate + 5 H(+)(out)
- AtpZ, FoF1-type ATP synthase AtpZ/Atp1/AtpQ subunit, putative Ca2+/Mg2+ transporter (COG5336; EC 7.1.2.2): THMIRH_RS00695 (WP_173289782.1, 93 aa)
  ATP + H2O + 4 H(+)(in) = ADP + phosphate + 5 H(+)(out)
Not found in this genome: AtpI (COG3312), Atp1 (COG5756), AtpR (COG5757)

Pathway or system: FoF1-type ATP synthase.
